Simpson-Golabi-Behmel syndrome type 2
Mus musculus, Rat Genome Database disease ontology annotations

A syndrome that has material basis in mutation in the OFD1 gene on chromosome Xp22 and is characterized by developmental delay, macrocephaly, and respiratory problems.

Identifier: DOID:0080342
Synonyms: SGBS2
Parent terms: is a X-linked recessive disease; is a syndrome; is a Multiple Abnormalities
Evidence codes: ISO sequence orthology

Genes annotated directly (1):
- Ofd1 (OFD1, centriole and centriolar satellite protein): ISO from CTD; ISO from OMIM; ISO from ClinVar PMID:11179005
